EMBL GEMs Corynebacterium vitaeruminis DSM 20294: Transport, extracellular
Organism: Corynebacterium vitaeruminis DSM 20294
41 reactions and 28 genes.
The model file names no subsystems; reactions are grouped by the subsystem or pathway that their identifiers have in BiGG, VMH, KEGG or MetaCyc, so a group may be only a fragment of its pathway.

- 4-Aminobutanoate [extracellular space] + H+ [extracellular space] ⇌ 4-Aminobutanoate [cytosol] + H+ [cytosol]. 4 aminobutyrate reversible transport in via proton symport, encoded by WP_034649999.1.
- Acetoacetate [extracellular space] + H+ [extracellular space] ⇌ Acetoacetate [cytosol] + H+ [cytosol]. Acetoacetate transport via proton symport, no gene assigned.
- Acetaldehyde [extracellular space] ⇌ Acetaldehyde [cytosol]. Acetaldehyde reversible transport, spontaneous (no gene).
- N-Acetylneuraminate [extracellular space] + H+ [extracellular space] → N-Acetylneuraminate [cytosol] + H+ [cytosol]. N-acetylneuraminate proton symport, encoded by WP_081751446.1.
- 2-Oxoglutarate [extracellular space] + H+ [extracellular space] ⇌ 2-Oxoglutarate [cytosol] + H+ [cytosol]. 2 oxoglutarate reversible transport via symport, encoded by WP_081751507.1.
- L-Alanine [extracellular space] + H+ [extracellular space] ⇌ L-Alanine [cytosol] + H+ [cytosol]. L alanine reversible transport via proton symport, encoded by WP_025253123.1 or WP_025253807.1.
- L-Arginine [extracellular space] ⇌ L-Arginine [cytosol]. ARGtiDF, encoded by WP_051483433.1.
- L-Aspartate [extracellular space] + 2 H+ [extracellular space] → L-Aspartate [cytosol] + 2 H+ [cytosol]. Aspartate transport via proton symport (2 H), encoded by WP_025253907.1.
- Butyrate (n-C4:0) [extracellular space] + H+ [extracellular space] ⇌ Butyrate (n-C4:0) [cytosol] + H+ [cytosol]. Butyrate transport via proton symport, reversible, no gene assigned.
- Benzoate [extracellular space] ⇌ Benzoate [cytosol]. Benzoate transport (diffusion), spontaneous (no gene).
- Choline [extracellular space] + H+ [extracellular space] ⇌ Choline [cytosol] + H+ [cytosol]. Choline transport via proton symport, no gene assigned.
- CO2 [extracellular space] ⇌ CO2 [cytosol]. CO2 transporter via diffusion, spontaneous (no gene).
- Deoxyadenosine [extracellular space] + H+ [extracellular space] → Deoxyadenosine [cytosol] + H+ [cytosol]. Deoxyadenosine transport in via proton symport, no gene assigned.
- Deoxycytidine [extracellular space] + H+ [extracellular space] → Deoxycytidine [cytosol] + H+ [cytosol]. Deoxycytidine transport in via proton symport, encoded by WP_025253332.1.
- H+ [extracellular space] + D-Lactate [extracellular space] ⇌ H+ [cytosol] + D-Lactate [cytosol]. D lactate transport via proton symport, encoded by WP_025252497.1.
- Fumarate [extracellular space] + 2 H+ [extracellular space] → Fumarate [cytosol] + 2 H+ [cytosol]. Fumarate transport via proton symport (2 H), encoded by WP_025253907.1.
- Glycolate [extracellular space] + H+ [extracellular space] ⇌ Glycolate [cytosol] + H+ [cytosol]. Glycolate transport via proton symport, reversible, encoded by WP_025252497.1.
- Guanine [extracellular space] + H+ [extracellular space] → Guanine [cytosol] + H+ [cytosol]. Guanine reversible transport via proton symport, encoded by WP_025252264.1.
- H2O [extracellular space] ⇌ H2O [cytosol]. H2O transport via diffusion, encoded by WP_025253784.1 (can also be spontaneous).
- Hydrogen sulfide [extracellular space] ⇌ Hydrogen sulfide [cytosol]. H2St, spontaneous (no gene).
- H+ [extracellular space] + Hypoxanthine [extracellular space] → H+ [cytosol] + Hypoxanthine [cytosol]. Hypoxanthine reversible transport via proton symport, encoded by WP_025252264.1.
- H+ [extracellular space] + L-Idonate [extracellular space] ⇌ H+ [cytosol] + L-Idonate [cytosol]. L-idonate transport via proton symport, reversible (EC 3.6.3), encoded by WP_081751633.1.
- H+ [extracellular space] + Potassium [extracellular space] → H+ [cytosol] + Potassium [cytosol]. Potassium reversible transport  via proton symport, encoded by WP_025252674.1 or WP_025253563.1 or (WP_025253563.1 and WP_025253564.1).
- H+ [extracellular space] + L-Lactate [extracellular space] ⇌ H+ [cytosol] + L-Lactate [cytosol]. L lactate reversible transport via proton symport, encoded by WP_025252497.1.
- L-Lysine [extracellular space] ⇌ L-Lysine [cytosol]. LYStiDF, encoded by WP_051483433.1.
- 2 H+ [extracellular space] + L-Malate [extracellular space] → 2 H+ [cytosol] + L-Malate [cytosol]. Malate transport via proton symport (2 H), encoded by WP_025253907.1.
- Sodium [cytosol] + H+ [extracellular space] → H+ [cytosol] + Sodium [extracellular space]. Sodium proton antiporter  HNA is 11, encoded by WP_025251747.1 or WP_025252194.1 or WP_025252757.1 or WP_025253627.1 or WP_025253628.1 or WP_025253629.1.
- 2 Sodium [cytosol] + 3 H+ [extracellular space] → 3 H+ [cytosol] + 2 Sodium [extracellular space]. Sodium proton antiporter (H:NA is 1.5), encoded by WP_025253247.1.
- Ammonium [extracellular space] ⇌ Ammonium [cytosol]. Ammonia reversible transport, encoded by WP_025251605.1 or WP_025253118.1 (can also be spontaneous).
- Nitric oxide [extracellular space] ⇌ Nitric oxide [cytosol]. NO transport (diffusion), no gene assigned.
- O2 [extracellular space] ⇌ O2 [cytosol]. O2 transport  diffusion, spontaneous (no gene).
- H+ [extracellular space] + (R)-Pantothenate [extracellular space] ⇌ H+ [cytosol] + (R)-Pantothenate [cytosol]. Pantothenate reversible transport via proton symport, encoded by WP_025252275.1.
- H+ [extracellular space] + L-Proline [extracellular space] ⇌ H+ [cytosol] + L-Proline [cytosol]. L proline reversible transport via proton symport, encoded by WP_025252550.1 or WP_081751446.1.
- Sodium [extracellular space] + L-Proline [extracellular space] → Sodium [cytosol] + L-Proline [cytosol]. Na+/Proline-L symporter, encoded by WP_025252550.1.
- Spermidine [cytosol] + H+ [extracellular space] → H+ [cytosol] + Spermidine [extracellular space]. Spermidine transport out via proton antiport, encoded by WP_081751504.1.
- 2 H+ [extracellular space] + Succinate [extracellular space] → 2 H+ [cytosol] + Succinate [cytosol]. Succinate transport via proton symport (2 H), encoded by WP_025253907.1.
- H+ [extracellular space] + Succinate [extracellular space] ⇌ H+ [cytosol] + Succinate [cytosol]. Succinate transport via proton symport, encoded by WP_025253688.1.
- Urea [extracellular space] ⇌ Urea [cytosol]. Urea transport via facilitate diffusion, no gene assigned.
- H+ [extracellular space] + Uridine [extracellular space] → H+ [cytosol] + Uridine [cytosol]. Uridine transport in via proton symport, encoded by WP_025253332.1.
- Ornithine [extracellular space] ⇌ Ornithine [cytosol]. Ornithine transport via diffusion, encoded by WP_051483433.1.
- Ornithine [cytosol] + Putrescine [extracellular space] ⇌ Putrescine [cytosol] + Ornithine [extracellular space]. Putrescine/ornithine antiporter, no gene assigned.

Genes: WP_034649999.1, WP_081751446.1, WP_081751507.1, WP_025253123.1, WP_025253807.1, WP_051483433.1, WP_025253907.1, WP_025253332.1, WP_025252497.1, WP_025252264.1, WP_025253784.1, WP_081751633.1, WP_025252674.1, WP_025253563.1, WP_025253564.1, WP_025251747.1, WP_025252194.1, WP_025252757.1, WP_025253627.1, WP_025253628.1, WP_025253629.1, WP_025253247.1, WP_025251605.1, WP_025253118.1, WP_025252275.1, WP_025252550.1, WP_081751504.1, WP_025253688.1